Heme O biosynthesis in Haloarcula limicola

Class: Porphyrin-containing compound metabolism. Proteins placed by automatic annotation (unreviewed entries).

Sub-pathway: heme O from protoheme
Step 1 of 1: heme o synthase (EC 2.5.1.141). Genes: ctaB (KTS45_03820, A0A8J7Y3G9)
  heme b + (2E,6E)-farnesyl diphosphate + H2O = Fe(II)-heme o + diphosphate [RHEA:28070]
